MapMan bin: Lipid metabolism > fatty acid biosynthesis > endoplasmic reticulum-localized fatty acid elongase (FAE) system > very long chain fatty acid elongation
Species: Capsicum annuum
Database: MapMan bin assignment (PLAZA 5.0)
Identifier: 5.1.6.2
Parent bin: Lipid metabolism > fatty acid biosynthesis > endoplasmic reticulum-localized fatty acid elongase (FAE) system
Child terms with annotated genes: Lipid metabolism > fatty acid biosynthesis > endoplasmic reticulum-localized fatty acid elongase (FAE) system > very long chain fatty acid elongation > catalytic protein (CER2) (1)

Lipid metabolism > fatty acid biosynthesis > endoplasmic reticulum-localized fatty acid elongase (FAE) system > very long chain fatty acid elongation > catalytic protein (CER2) (1):
- CAN.G1155.24
